MapMan bin: Cell cycle organisation > mitosis and meiosis > meiotic recombination > DNA strand exchange > RPA presynaptic filament assembly factor complex > component RPA1
Species: Anthoceros agrestis
Database: MapMan bin assignment (PLAZA 5.0)
Identifier: 13.3.5.4.4.1
Parent bin: Cell cycle organisation > mitosis and meiosis > meiotic recombination > DNA strand exchange > RPA presynaptic filament assembly factor complex

Genes assigned to this bin (2):
- AagrBONN_evm.TU.Sc2ySwM_228.2389
- AagrBONN_evm.TU.Sc2ySwM_362.479
